A KEGG organism pathway
Organism: Solanum tuberosum (potato) (Eukaryotes > Plants > Eudicots > Nightshade family)
Projected from a reference pathway through KEGG orthologs, so not all of it need apply to this organism.

Genes
102600584: DEAD-box ATP-dependent RNA helicase 42 [K12811; EC 5.6.2.7]
102587835: DEAD-box ATP-dependent RNA helicase 56-like [K12812; EC 5.6.2.7]
102589835: DEAD-box ATP-dependent RNA helicase 56 [K12812; EC 5.6.2.7]
102601130: DEAD-box ATP-dependent RNA helicase 56-like [K12812; EC 5.6.2.7]
102599135: putative pre-mRNA-splicing factor ATP-dependent RNA helicase DHX16 [K12813; EC 5.6.2.6]
102580823: pre-mRNA-splicing factor ATP-dependent RNA helicase PRP16-like [K12815; EC 5.6.2.6]
102596865: pre-mRNA-splicing factor ATP-dependent RNA helicase PRP16 [K12815; EC 5.6.2.6]
102585703: pre-mRNA-processing factor 17-like [K12816]
102588693: pre-mRNA-splicing factor 18 [K12817]
102596855: pre-mRNA-splicing factor 18-like [K12817]
102597507: pre-mRNA-splicing factor 18-like [K12817]
107058193: pre-mRNA-splicing factor 18-like [K12817]
102585171: putative uncharacterized protein At4g01020, chloroplastic [K12818; EC 5.6.2.6]
102602289: putative ATP-dependent RNA helicase DHX33 [K12818; EC 5.6.2.6]
102578166: probable pre-mRNA-splicing factor ATP-dependent RNA helicase [K12818; EC 5.6.2.6]
102578155: probable pre-mRNA-splicing factor ATP-dependent RNA helicase [K12818; EC 5.6.2.6]
102589433: putative uncharacterized protein At4g01020, chloroplastic [K12818; EC 5.6.2.6]
102590563: probable pre-mRNA-splicing factor ATP-dependent RNA helicase [K12818; EC 5.6.2.6]
102599170: pre-mRNA-splicing factor SLU7-like [K12819]
102586065: pre-mRNA-splicing factor SLU7-like [K12819]
102594667: probable pre-mRNA-splicing factor ATP-dependent RNA helicase [K12820; EC 5.6.2.6]
102585140: small nuclear ribonucleoprotein-associated protein B'-like [K11086]
102591714: small nuclear ribonucleoprotein-associated proteins B and B'-like [K11086]
102593694: small nuclear ribonucleoprotein Sm D1-like [K11087]
102599286: small nuclear ribonucleoprotein Sm D1 [K11087]
102591954: small nuclear ribonucleoprotein Sm D2 [K11096]
102590383: small nuclear ribonucleoprotein SmD3b-like [K11088]
102578763: small nuclear ribonucleoprotein SmD3b-like [K11088]
102585876: small nuclear ribonucleoprotein SmD3b-like [K11088]
102596544: small nuclear ribonucleoprotein E-like [K11097]
102600833: small nuclear ribonucleoprotein E-like [K11097]
102606204: small nuclear ribonucleoprotein E-like [K11097]
102600295: probable small nuclear ribonucleoprotein F [K11098]
102582177: probable small nuclear ribonucleoprotein G [K11099]
102582252: probable small nuclear ribonucleoprotein G [K11099]
102601882: U1 small nuclear ribonucleoprotein 70 kDa [K11093]
102601989: U1 small nuclear ribonucleoprotein A-like [K11091]
102605266: U1 small nuclear ribonucleoprotein C-like [K11095]
102580993: U1 small nuclear ribonucleoprotein C-like [K11095]
102588653: pre-mRNA-processing protein 40A-like [K12821]
102586174: pre-mRNA-processing protein 40A-like [K12821]
102598264: RNA-binding protein 25 [K12822]
102594982: DEAD-box ATP-dependent RNA helicase 20 [K12823; EC 5.6.2.7]
102578396: DEAD-box ATP-dependent RNA helicase 20 [K12823; EC 5.6.2.7]
102606394: ATP-dependent RNA helicase-like protein DB10 [K12823; EC 5.6.2.7]
102596167: DEAD-box ATP-dependent RNA helicase 20-like [K12823; EC 5.6.2.7]
102584978: DEAD-box ATP-dependent RNA helicase 46-like [K12823; EC 5.6.2.7]
102597020: ATP-dependent RNA helicase-like protein DB10 [K12823; EC 5.6.2.7]
102602660: pre-mRNA-processing protein 40C [K12824]
102596777: transcription initiation factor TFIID subunit 15b [K13098]
102588476: RNA-binding protein FUS-like [K13098]
102597690: U2 small nuclear ribonucleoprotein A'-like [K11092]
102600261: U2 small nuclear ribonucleoprotein B''-like [K11094]
U2B (102577560): spliceosomal protein [K11094]
102594420: probable splicing factor 3A subunit 1 [K12825]
102591518: probable splicing factor 3A subunit 1 [K12825]
102584531: splicing factor 3A subunit 2 [K12826]
102580192: splicing factor 3A subunit 3 [K12827]
102582680: splicing factor 3B subunit 1 [K12828]
102603948: splicing factor 3B subunit 2 [K12829]
102604583: splicing factor 3B subunit 2-like [K12829]
102606375: splicing factor 3B subunit 3-like [K12830]
102600929: pre-mRNA-splicing factor prp12 [K12830]
102590051: splicing factor 3B subunit 4-like [K12831]
102602409: splicing factor 3B subunit 4 [K12831]
102599002: splicing factor 3B subunit 4-like [K12831]
107060418: splicing factor 3B subunit 4-like [K12831]
102605884: uncharacterized protein At4g14342 [K12832]
102596277: uncharacterized protein At4g14342 [K12832]
102597856: uncharacterized protein At4g14342-like [K12832]
102581420: splicing factor 3B subunit 6-like protein [K12833]
102587171: PHD finger-like domain-containing protein 5B [K12834]
102596658: DEAD-box ATP-dependent RNA helicase 24 [K12835; EC 5.6.2.7]
102590524: splicing factor U2af small subunit B-like [K12836]
107059242: splicing factor U2af small subunit A-like [K12836]
102596690: splicing factor U2af small subunit B-like [K12836]
102584606: splicing factor U2af large subunit B [K12837]
102579232: uncharacterized LOC102579232 [K12837]
102584094: splicing factor U2af large subunit B-like [K12837]
102585125: splicing factor U2af large subunit A [K12837]
102599473: splicing factor U2af large subunit B-like [K12837]
102603397: survival of motor neuron-related-splicing factor 30 [K12839]
102603413: DNA-damage-repair/toleration protein DRT111, chloroplastic [K12840]
102583876: U2 snRNP-associated SURP motif-containing protein-like [K12842]
102601306: sm-like protein LSM2 [K12621]
102600939: sm-like protein LSM2 [K12621]
102597966: sm-like protein LSM3A [K12622]
102583085: probable U6 snRNA-associated Sm-like protein LSm4-like [K12623]
102606056: probable U6 snRNA-associated Sm-like protein LSm4 [K12623]
107061028: sm-like protein LSM4 [K12623]
102579366: sm-like protein LSM5 [K12624]
102588530: sm-like protein LSM36B [K12625]
102580345: sm-like protein LSM7 [K12626]
102588843: sm-like protein LSM8 [K12627]
102596022: U4/U6 small nuclear ribonucleoprotein Prp3 [K12843]
102596525: U4/U6 small nuclear ribonucleoprotein Prp3-like [K12843]
102598086: U4/U6 small nuclear ribonucleoprotein PRP4-like protein [K12662]
102586272: peptidyl-prolyl cis-trans isomerase CYP22 [K09567; EC 5.2.1.8]
102587736: U4/U6 small nuclear ribonucleoprotein Prp31 [K12844]
102602549: U4/U6 small nuclear ribonucleoprotein Prp31-like [K12844]
102583911: NHP2-like protein 1 [K12845]
102588744: NHP2-like protein 1 [K12845]
102579511: U4/U6.U5 small nuclear ribonucleoprotein 27 kDa protein [K12846]
102603602: U4/U6.U5 tri-snRNP-associated protein 2-like [K12847]
102599556: SART-1 family protein DOT2 [K11984]
102601798: zinc finger matrin-type protein 2 [K12848]
102590973: pre-mRNA-splicing factor 38 [K12849]
102596091: pre-mRNA-splicing factor 38B [K12850]
102588627: 116 kDa U5 small nuclear ribonucleoprotein component-like [K12852]
102592348: U5 small nuclear ribonucleoprotein 200 kDa helicase-like [K12854; EC 5.6.2.6]
102599306: protein STABILIZED1 [K12855]
102586113: pre-mRNA-processing-splicing factor 8-like [K12856]
102605588: U5 small nuclear ribonucleoprotein 40 kDa protein [K12857]
102584823: DEAD-box ATP-dependent RNA helicase 21-like [K12858; EC 5.6.2.7]
102588025: DEAD-box ATP-dependent RNA helicase 21 [K12858; EC 5.6.2.7]
102594936: thioredoxin-like protein YLS8 [K12859]
102586499: thioredoxin-like protein YLS8 [K12859]
102600710: pre-mRNA-processing factor 19 [K10599; EC 2.3.2.27]
102592190: pre-mRNA-processing factor 19 homolog 1-like [K10599; EC 2.3.2.27]
102589616: cell division cycle 5-like protein [K12860]
102605698: pre-mRNA-splicing factor SPF27 homolog [K12861]
102583474: protein pleiotropic regulatory locus 1-like [K12862]
102589483: protein pleiotropic regulatory locus 1-like [K12862]
102604500: protein CWC15 homolog [K12863]
102578553: protein CWC15 homolog [K12863]
102592227: beta-catenin-like protein 1 [K12864]
102588246: stromal 70 kDa heat shock-related protein, chloroplastic [K03283]
102588418: heat shock 70 kDa protein 5 [K03283]
102580808: heat shock cognate 70 kDa protein 2-like [K03283]
102579387: heat shock 70 kDa protein-like [K03283]
hsp70 (102603624): heat shock cognate 70 kDa protein 2 [K03283]
hsp70 (102584601): heat shock 70 kDa protein-like [K03283]
hsp70 (102593249): heat shock cognate 70 kDa protein 2-like [K03283]
102595219: heat shock cognate 70 kDa protein-like [K03283]
102594883: heat shock cognate 70 kDa protein [K03283]
102592347: heat shock cognate 70 kDa protein 1 [K03283]
102588449: heat shock cognate 70 kDa protein 2-like [K03283]
102591294: heat shock cognate 70 kDa protein-like [K03283]
102600309: stromal 70 kDa heat shock-related protein, chloroplastic-like [K03283]
102606319: uncharacterized LOC102606319 [K12865]
102602288: SNW/SKI-interacting protein [K06063]
102590431: SNW/SKI-interacting protein-like [K06063]
102596412: pre-mRNA-splicing factor SYF1 [K12867]
102589746: pre-mRNA-splicing factor syf2-like [K12868]
102590368: pre-mRNA-splicing factor syf2 [K12868]
102598501: pre-mRNA-splicing factor syf2-like [K12868]
102590074: pre-mRNA-splicing factor syf2-like [K12868]
107058788: pre-mRNA-splicing factor SYF2-like [K12868]
102594042: crooked neck-like protein 1 [K12869]
102604573: crooked neck-like protein 1 [K12869]
102602235: protein crooked neck [K12869]
102585139: pre-mRNA-splicing factor ISY1 homolog [K12870]
102592855: peptidyl-prolyl cis-trans isomerase CYP18-2 [K12733; EC 5.2.1.8]
102599152: coiled-coil domain-containing protein 12 [K12871]
102588254: zinc finger CCCH domain-containing protein 49-like [K12872]
102577515: RRM-containing RNA-binding protein-like protein [K12872]
102588306: protein BUD31 homolog 2 [K12873]
102595543: protein BUD31 homolog 1-like [K12873]
102599903: intron-binding protein aquarius [K12874]
102581657: apoptotic chromatin condensation inducer in the nucleus-like [K12875]
102582659: apoptotic chromatin condensation inducer in the nucleus-like [K12875]
102579743: eukaryotic initiation factor 4A-3 [K13025; EC 5.6.2.7]
102597437: RNA-binding protein 8A-like [K12876]
102577678: uncharacterized LOC102577678 [K12876]
102595585: protein mago nashi homolog [K12877]
102589544: THO complex subunit 1 [K12878]
102606042: THO complex subunit 2 [K12879]
102597071: THO complex subunit 3 [K12880]
102591640: THO complex subunit 4A-like [K12881]
102603961: THO complex subunit 4A-like [K12881]
102583179: THO complex subunit 4D [K12881]
102593463: THO complex subunit 4D [K12881]
ABH1 (102588913): nuclear cap-binding protein subunit 1 [K12882]
cbp20 (102577531): nuclear cap-binding protein CBP20 [K12883]
102604895: UBP1-associated protein 2C-like [K12741]
102605340: UBP1-associated protein 2C-like [K12741]
102577603: RNA-binding protein precursor [K12741]
102605795: heterogeneous nuclear ribonucleoprotein 1-like [K12741]
102603011: heterogeneous nuclear ribonucleoprotein A2 homolog 1-like [K12741]
102581600: heterogeneous nuclear ribonucleoprotein 1 [K12741]
102603496: UBP1-associated protein 2B-like [K12741]
102606088: cold-inducible RNA-binding protein-like [K12741]
102580702: glycine-rich RNA-binding protein blt801-like [K12741]
102588934: glycine-rich cell wall structural protein 1.0-like [K12741]
107060805: UBP1-associated protein 2C [K12741]
102601647: UBP1-associated protein 2B-like [K12741]
102579149: glycine-rich RNA-binding protein 2, mitochondrial-like [K12741]
102579349: heterogeneous nuclear ribonucleoprotein 1 [K12741]
102605451: heterogeneous nuclear ribonucleoprotein A1-like [K12741]
102581715: serine/arginine-rich splicing factor SR30 [K12890]
102577891: pre-mRNA splicing factor-like protein [K12890]
102584103: serine/arginine-rich-splicing factor SR34-like [K12890]
102592958: serine/arginine-rich-splicing factor SR34-like [K12890]
102583092: serine/arginine-rich splicing factor SC35-like [K12891]
102597653: serine/arginine-rich splicing factor 2-like [K12891]
102598910: serine/arginine-rich splicing factor RS31-like [K12893]
102587621: serine/arginine-rich splicing factor RS31 [K12893]
102598769: serine/arginine-rich splicing factor RS31-like [K12893]
102590704: serine/arginine-rich splicing factor RS31-like [K12893]
102593185: serine/arginine-rich splicing factor RS41-like [K12893]
102596635: serine/arginine-rich splicing factor RS2Z33-like [K12896]
102578563: serine/arginine-rich splicing factor RSZ22-like [K12896]
102594094: serine/arginine-rich splicing factor RS2Z32-like [K12896]
102582109: serine/arginine-rich splicing factor RSZ22-like [K12896]
102579598: serine/arginine-rich splicing factor SR45a-like [K12897]
102579367: serine/arginine-rich splicing factor SR45a [K12897]
102600835: serine/arginine-rich SC35-like splicing factor SCL30A [K12900]
102588722: serine/arginine-rich SC35-like splicing factor SCL28 [K12900]
102599486: serine/arginine-rich SC35-like splicing factor SCL30A [K12900]

This pathway is Spliceosome - Solanum tuberosum (potato).
KEGG pathway sot03040
Class: Genetic Information Processing > Transcription
